Organism: Coffea canephora
Source: MapMan bin assignment (PLAZA 5.0)

Dynamin-like protein (2):
Cc08_g06690, Cc02_g20790

DRP3-recruiting factor (4):
Cc06_g18780, Cc04_g10960, Cc01_g05680, Cc04_g06420

Factor (1):
Cc05_g09420

Mitochondrial fission factor (2):
Cc01_g08870, Cc06_g06180

Peroxisomal fission factor (3):
Cc02_g04310, Cc02_g37280, Cc10_g03250

MapMan bin: Cell cycle organisation > organelle division > mitochondrion and peroxisome division
Identifier: 13.6.2
Parent bin: Cell cycle organisation > organelle division
Child terms with annotated genes: Cell cycle organisation > organelle division > mitochondrion and peroxisome division > dynamin-like protein (DRP3) (2); Cell cycle organisation > organelle division > mitochondrion and peroxisome division > DRP3-recruiting factor (FIS1) (4); Cell cycle organisation > organelle division > mitochondrion and peroxisome division > division factor (PMD) (1); Cell cycle organisation > organelle division > mitochondrion and peroxisome division > mitochondrial fission factor (NETWORK/ELM1) (2); Cell cycle organisation > organelle division > mitochondrion and peroxisome division > peroxisomal fission factor (PEX11) (3)
